# Hematopoietic cell lineage - Perognathus longimembris pacificus (Pacific pocket mouse)
KEGG pathway plop04640
Organism: Perognathus longimembris pacificus (Pacific pocket mouse) (Eukaryotes > Animals > Mammals > Rodents)
The steps and any description are KEGG's general ones. This genome's genes are matched to them by orthology.
Class: Organismal Systems > Immune system

Genes
* Dntt (125342944): DNA nucleotidylexotransferase [K00977; EC 2.7.7.31]
* Cd38 (125364801): ADP-ribosyl cyclase 1 [K01242; EC 3.2.2.6, 2.4.99.20]
* Mme (125352044): neprilysin [K01389; EC 3.4.24.11]
* 125367570: LOW QUALITY PROTEIN: neprilysin-like [K01389; EC 3.4.24.11]
* Tnf (125352808): tumor necrosis factor [K03156]
* Cd55 (125359311): complement decay-accelerating factor isoform X1 [K04006]
* Cd59 (125362469): CD59 glycoprotein [K04008]
* Cr2 (125360217): complement receptor type 2 [K04012]
* Il1a (125356088): interleukin-1 alpha [K04383]
* Il1r1 (125356117): interleukin-1 receptor type 1 [K04386]
* Il1r2 (125356835): interleukin-1 receptor type 2 [K04387]
* Cd14 (125340095): monocyte differentiation antigen CD14 [K04391]
* Il1b (125356827): interleukin-1 beta [K04519]
* 125345392: interleukin 3 receptor alpha [K04737]
* Il6r (125359167): LOW QUALITY PROTEIN: interleukin-6 receptor subunit alpha [K05055]
* Il11ra (125366433): interleukin-11 receptor subunit alpha [K05056]
* Csf3r (125354924): granulocyte colony-stimulating factor receptor [K05061]
* 125345387: granulocyte-macrophage colony-stimulating factor receptor alpha [K05066]
* Il5ra (125358074): interleukin-5 receptor subunit alpha [K05067]
* Il2ra (125367340): interleukin-2 receptor subunit alpha [K05068]
* Il4r (125341213): interleukin-4 receptor subunit alpha [K05071]
* Il7r (125367735): interleukin-7 receptor subunit alpha [K05072]
* Il9r (125341050): LOW QUALITY PROTEIN: interleukin-9 receptor [K05073]
* Epor (125348745): erythropoietin receptor [K05079]
* Csf1r (125340058): macrophage colony-stimulating factor 1 receptor [K05090; EC 2.7.10.1]
* Kit (125364419): mast/stem cell growth factor receptor Kit isoform X1 [K05091; EC 2.7.10.1]
* Flt3 (125348391): receptor-type tyrosine-protein kinase FLT3 isoform X1 [K05092; EC 2.7.10.1]
* Il11 (125338672): interleukin-11 [K05417]
* Csf3 (125365657): granulocyte colony-stimulating factor isoform X1 [K05423]
* Csf2 (125342101): granulocyte-macrophage colony-stimulating factor [K05427]
* Il5 (125341926): interleukin-5 [K05428]
* Il7 (125360703): interleukin-7 [K05431]
* Epo (125350710): erythropoietin [K05437]
* Csf1 (125355432): macrophage colony-stimulating factor 1 isoform X1 [K05453]
* Flt3lg (125339049): fms-related tyrosine kinase 3 ligand [K05454]
* Kitlg (125360533): kit ligand isoform X1 [K05461]
* Cd44 (125361369): CD44 antigen isoform X1 [K06256]
* Cd36 (125346950): platelet glycoprotein 4 [K06259]
* Gp5 (125351860): platelet glycoprotein V [K06260]
* Gp1ba (125365653): platelet glycoprotein Ib alpha chain [K06261]
* Gp1bb (125349378): LOW QUALITY PROTEIN: platelet glycoprotein Ib beta chain [K06262]
* Gp9 (125358880): platelet glycoprotein IX [K06263]
* Cd2 (125354375): T-cell surface antigen CD2 [K06449]
* 125349618: T-cell surface glycoprotein CD3 delta chain [K06450]
* 125347803: T-cell surface glycoprotein CD3 epsilon chain [K06451]
* 125347804: T-cell surface glycoprotein CD3 gamma chain [K06452]
* Cd5 (125361618): T-cell surface glycoprotein CD5 [K06455]
* Cd7 (125366333): T-cell surface glycoprotein CD7 [K06457]
* Cd8a (125355949): T-cell surface glycoprotein CD8 alpha chain [K06458]
* Cd8b (125355948): T-cell surface glycoprotein CD8 beta chain [K06459]
* 125340317: integrin alpha-M-like [K06461]
* Cd19 (125340339): B-lymphocyte antigen CD19 isoform X1 [K06465]
* Ms4a1 (125361938): B-lymphocyte antigen CD20 [K06466]
* Cd22 (125338922): B-cell receptor CD22 [K06467]
* Fcer2 (125347941): low affinity immunoglobulin epsilon Fc receptor [K06468]
* 125347997: signal transducer CD24-like [K06469]
* 125349320: signal transducer CD24-like [K06469]
* Cd34 (125359306): CD34 antigen [K06474]
* Cd37 (125368254): leukocyte antigen CD37 isoform X1 [K06475]
* Itga2b (125365988): integrin alpha-IIb isoform X1 [K06476]
* Itga1 (125367498): integrin alpha-1 [K06480]
* Itga2 (125367487): integrin alpha-2 [K06481]
* Itga3 (125365969): integrin alpha-3 isoform X1 [K06482]
* Itga4 (125350497): integrin alpha-4 [K06483]
* Itga5 (125363601): integrin alpha-5 [K06484]
* Itga6 (125350555): integrin alpha-6 isoform X1 [K06485]
* Itgb3 (125366291): integrin beta-3 [K06493]
* Fcgr1a (125359237): high affinity immunoglobulin gamma Fc receptor I [K06498]
* Tfrc (125351806): transferrin receptor protein 1 isoform X1 [K06503]
* Gypa (125341614): glycophorin A [K06575]
* 125352188: HLA class II histocompatibility antigen, DM alpha chain [K06752]
* 125352379: HLA class II histocompatibility antigen, DR beta 4 chain-like [K06752]
* 125352715: HLA class II histocompatibility antigen, DP beta 1 chain [K06752]
* 125352717: HLA class II histocompatibility antigen, DP alpha 1 chain isoform X1 [K06752]
* 125352718: HLA class II histocompatibility antigen, DO alpha chain [K06752]
* 125352720: HLA class II histocompatibility antigen, DM beta chain [K06752]
* 125352723: HLA class II histocompatibility antigen, DO beta chain-like isoform X1 [K06752]
* 125352725: HLA class II histocompatibility antigen, DR beta 3 chain-like isoform X1 [K06752]
* 125352726: HLA class II histocompatibility antigen, DR beta 4 chain-like isoform X1 [K06752]
* 125352727: HLA class II histocompatibility antigen, DR beta 4 chain-like [K06752]
* 125352728: HLA class II histocompatibility antigen, DR beta 5 chain-like [K06752]
* 125352729: HLA class II histocompatibility antigen, DR beta 5 chain-like [K06752]
* 125352734: mamu class II histocompatibility antigen, DR alpha chain [K06752]
* 125353511: LOW QUALITY PROTEIN: HLA class II histocompatibility antigen, DP beta 1 chain-like [K06752]
* Thpo (125351151): thrombopoietin [K06854]
* Anpep (125368452): aminopeptidase N [K11140; EC 3.4.11.2]
